# Quorum sensing - Erysipelotrichaceae bacterium I46
KEGG pathway erb02024
Organism: Erysipelotrichaceae bacterium I46 (Prokaryotes > Bacteria > other Bacillota > unclassified Erysipelotrichaceae)
Derived from the reference map by orthology, which does not show that the pathway is active here.
Class: Cellular Processes > Cellular community - prokaryotes

Quorum sensing (QS) is a regulatory system that allows bacteria to share information about cell density and adjust gene expression accordingly. All QS bacteria produce and release chemical signal molecules called autoinducers (AIs) that increase in concentration as a function of cell density. The most commonly studied AIs belong to one of the following three categories: acylated homoserine lactones, also referred to as AI-1, used by Gram-negative bacteria; peptide signals, used by Gram-positive bacteria; and AI-2, used by both Gram-negative and Gram-positive bacteria. QS can be divided into at least 4 steps: production of AIs by the bacterial cell; release of AIs, either actively or passively, into the surrounding environment; recognition of AIs by specific receptors; and leading to changes in gene regulation once they exceed a threshold concentration. The processes controlled by QS include virulence, competence, conjugation, antibiotic production, motility, sporulation, and biofilm formation.

[Interactions and regulation (reference wiring, genes placed by orthology)]
* A4V01_00810 [luxS] is linked to R-THMF (relation type not given).
* A4V01_10480 [nisK] activates A4V01_10485 [nisR] by phosphorylation.
* A4V01_10485 [nisR] induces expression of A4V01_10480 [nisK], A4V01_10485 [nisR], A4V01_10490 [nisI], A4V01_10505 [nisF], A4V01_10500 [nisE] and A4V01_10495 [nisG].

[Genes]
* A4V01_00810: S-ribosylhomocysteine lyase [K07173; EC 4.4.1.21]
* A4V01_20170: aminodeoxychorismate/anthranilate synthase component II [K01658; EC 4.1.3.27]
* A4V01_09365: DNA-binding response regulator [K07667]
* A4V01_04995: branched-chain amino acid ABC transporter substrate-binding protein [K01999]
* A4V01_05000: branched-chain amino acid ABC transporter permease [K01997]
* A4V01_05005: branched-chain amino acid ABC transporter permease [K01998]
* A4V01_05010: ABC transporter ATP-binding protein [K01995]
* A4V01_05015: ABC transporter ATP-binding protein [K01996]
* A4V01_08795: cyclic nucleotide-binding protein [K10914]
* A4V01_17210: riboflavin biosynthesis protein RibD [K11752; EC 3.5.4.26, 1.1.1.193]
* A4V01_14115: hypothetical protein [K09936]
* A4V01_00765: ABC transporter [K07813]
* A4V01_05095: peptide-binding protein [K15580]
* A4V01_05025: peptide ABC transporter permease [K15581]
* A4V01_05030: diguanylate cyclase [K15582]
* A4V01_05035: ABC transporter ATP-binding protein [K15583]
* A4V01_05040: ABC transporter ATP-binding protein [K10823]
* A4V01_06860: peptide ABC transporter [K02035]
* A4V01_06865: diguanylate cyclase [K02033]
* A4V01_06870: peptide ABC transporter permease [K02034]
* A4V01_06875: peptide ABC transporter ATP-binding protein [K02031]
* A4V01_06880: ABC transporter ATP-binding protein [K02032]
* A4V01_01900: preprotein translocase YidC [K03217]
* A4V01_10190: competence protein ComK [K02250]
* A4V01_14260: protein translocase subunit SecDF [K12257]
* A4V01_20635: preprotein translocase subunit SecE [K03073]
* A4V01_20605: preprotein translocase subunit SecG [K03075]
* A4V01_05485: preprotein translocase subunit SecY [K03076]
* A4V01_20735: preprotein translocase subunit YajC [K03210]
* A4V01_21125: preprotein translocase subunit SecA [K03070; EC 7.4.2.8]
* A4V01_14390: signal recognition particle-docking protein FtsY [K03110]
* A4V01_11680: signal recognition particle protein [K03106; EC 3.6.5.4]
* A4V01_15580: sporulation transcription factor Spo0A [K07699]
* A4V01_12325: sporulation transcription factor Spo0A [K07699]
* A4V01_18105: hypothetical protein [K20480]
* A4V01_14655: DNA-binding protein [K20480]
* A4V01_10480: two-component sensor histidine kinase [K20487; EC 2.7.13.3]
* A4V01_10485: DNA-binding response regulator [K20488]
* A4V01_10490: hypothetical protein [K20489]
* A4V01_10505: lantibiotic ABC transporter ATP-binding protein [K20490]
* A4V01_10500: bacteriocin ABC transporter permease [K20491]
* A4V01_10495: antibiotic ABC transporter [K20492]
